Organism: Colletotrichum graminicola M1.001. Proteins placed by automatic annotation (unreviewed entries).

Sub-pathway: D-glucuronate from myo-inositol
Step 1 of 1: inositol oxygenase (EC 1.13.99.1). Genes: GLRG_08948 (E3QSH7)
  myo-inositol + O2 = D-glucuronate + H2O + H(+) [RHEA:23696]

Pathway: myo-inositol degradation into D-glucuronate (polyol metabolism) in Colletotrichum graminicola M1.001.
